# RNA polymerase - Bacillus velezensis YAU B9601-Y2
KEGG pathway bqy03020
Organism: Bacillus velezensis YAU B9601-Y2 (Prokaryotes > Bacteria > Bacilli > Bacillus)
Derived from the reference map by orthology, which does not show that the pathway is active here.
Class: Genetic Information Processing > Transcription

Genes:
rpoB (MUS_0118): rRNA (guanine-N2-)-methyltransferase [K03043; EC 2.7.7.6]
rpoC (MUS_0119): DNA-directed RNA polymerase [K03046; EC 2.7.7.6]
rpoA (MUS_0148): DNA-directed RNA polymerase subunit alpha [K03040; EC 2.7.7.6]
rpoZ (MUS_1720): DNA-directed RNA polymerase [K03060; EC 2.7.7.6]
rpoE (MUS_4091): DNA-directed RNA polymerase [K03048]
